# Pentose and glucuronate interconversions - Paenibacillus nuruki
KEGG pathway pnk00040
Organism: Paenibacillus nuruki (Prokaryotes > Bacteria > Bacilli > Paenibacillus)
The steps and any description are KEGG's general ones. This genome's genes are matched to them by orthology.
Class: Metabolism > Carbohydrate metabolism

Galacturonate degradation, bacteria, galacturonate => pyruvate + glyceraldehyde-3P (module M00631, complete in this genome):
1. D-Galacturonate <=> D-Tagaturonate (R01983, EC 5.3.1.12). Catalysed by glucuronate isomerase: uxaC (AASFL403_22010).
2. D-Tagaturonate => D-Altronate. D-Altronate + NAD+ <=> D-Tagaturonate + NADH + H+ (R02555, EC 1.1.1.58). Catalysed by tagaturonate reductase: AASFL403_10470, AASFL403_22025.
3. D-Altronate => 2-Dehydro-3-deoxy-D-gluconate. D-Altronate <=> 2-Dehydro-3-deoxy-D-gluconate + H2O (R01540, EC 4.2.1.7). Catalysed by altronate hydrolase: AASFL403_10465, AASFL403_22030.
4. 2-Dehydro-3-deoxy-D-gluconate <=> 2-Dehydro-3-deoxy-6-phospho-D-gluconate. ATP + 2-Dehydro-3-deoxy-D-gluconate <=> ADP + 2-Dehydro-3-deoxy-6-phospho-D-gluconate (R01541, EC 2.7.1.45). Catalysed by 2-dehydro-3-deoxygluconokinase: AASFL403_02220, AASFL403_15755.
5. 2-Dehydro-3-deoxy-6-phospho-D-gluconate <=> Pyruvate + D-Glyceraldehyde 3-phosphate. 2-Dehydro-3-deoxy-6-phospho-D-gluconate <=> D-Glyceraldehyde 3-phosphate + Pyruvate (R05605, EC 4.1.2.14). Catalysed by 2-dehydro-3-deoxyphosphogluconate aldolase / (4S)-4-hydroxy-2-oxoglutarate aldolase: AASFL403_02225.

Further reactions:
UDP-glucose <=> UDP-glucuronate. UDP-glucose + H2O + 2 NAD+ <=> UDP-glucuronate + 2 NADH + 2 H+ (R00286, EC 1.1.1.22). Catalysed by UDPglucose 6-dehydrogenase: AASFL403_16660.
beta-D-Glucuronoside => D-Glucuronate. H2O + beta-D-Glucuronoside <=> D-Glucuronate + Alcohol (R01478, EC 3.2.1.31). Catalysed by beta-glucuronidase: AASFL403_09075.
Xylitol <=> D-Xylulose. Xylitol + NAD+ <=> D-Xylulose + NADH + H+ (R01896, EC 1.1.1.14). Catalysed by L-iditol 2-dehydrogenase: AASFL403_14565.
D-Xylulose <=> D-Xylulose 5-phosphate. ATP + D-Xylulose <=> ADP + D-Xylulose 5-phosphate (R01639, EC 2.7.1.17). Catalysed by xylulokinase: xylB (AASFL403_00430).
Pectin => Pectate. Pectin + n H2O <=> n Methanol + Pectate (R02362, EC 3.1.1.11). Catalysed by pectinesterase: AASFL403_09300.
D-Glucose 1-phosphate => UDP-glucose. UTP + D-Glucose 1-phosphate <=> Diphosphate + UDP-glucose (R00289, EC 2.7.7.9). Catalysed by UTP--glucose-1-phosphate uridylyltransferase: galU (AASFL403_16725), galU (AASFL403_22105), galU (AASFL403_22110).
D-Glucuronate <=> D-Fructuronate (R01482, EC 5.3.1.12). Catalysed by glucuronate isomerase: uxaC.
D-Mannonate <=> 2-Dehydro-3-deoxy-D-gluconate. D-Mannonate <=> 2-Dehydro-3-deoxy-D-gluconate + H2O (R05606, EC 4.2.1.8). Catalysed by mannonate dehydratase: uxuA (AASFL403_14630).
L-Xylulose <=> L-Xylulose 1-phosphate. ATP + L-Xylulose <=> ADP + L-Xylulose 1-phosphate (R01902, EC 2.7.1.5). Catalysed by rhamnulokinase: rhaB (AASFL403_09255).
L-Xylulose 1-phosphate <=> Glycerone phosphate + Glycolaldehyde (R01785, EC 4.1.2.19). Catalysed by rhamnulose-1-phosphate aldolase: rhaD (AASFL403_08115).
L-Xylulose <=> L-Lyxose (R01906, EC 5.3.1.-). Catalysed by L-rhamnose isomerase / sugar isomerase: rhaI (AASFL403_09260).
D-Xylose <=> D-Xylulose (R01432, EC 5.3.1.5). Catalysed by xylose isomerase: xylA (AASFL403_00425).
Pectate => 4-(4-Deoxy-alpha-D-gluc-4-enuronosyl)-D-galacturonate. Pectate <=> 4-(4-Deoxy-alpha-D-gluc-4-enuronosyl)-D-galacturonate + Pectate (R02361, EC 4.2.2.2). Catalysed by pectate lyase: AASFL403_14315; pectate lyase C: AASFL403_07175.
5-Dehydro-4-deoxy-D-glucuronate <=> (4S)-4,6-Dihydroxy-2,5-dioxohexanoate (R04383, EC 5.3.1.17). Catalysed by 4-deoxy-L-threo-5-hexosulose-uronate ketol-isomerase: kduI (AASFL403_00370).
4-Deoxy-L-threo-hex-4-enopyranuronate <=> 5-Dehydro-4-deoxy-D-glucuronate (R13196, EC 4.2.99.25). Catalysed by unsaturated pyranuronate lyase: kdgF (AASFL403_10925).
2-Dehydro-3-deoxy-D-gluconate <=> (4S)-4,6-Dihydroxy-2,5-dioxohexanoate. 2-Dehydro-3-deoxy-D-gluconate + NAD+ <=> (4S)-4,6-Dihydroxy-2,5-dioxohexanoate + NADH + H+ (R01542, EC 1.1.1.127). Catalysed by 2-dehydro-3-deoxy-D-gluconate 5-dehydrogenase: kduD (AASFL403_00380).
D-Ribulose 5-phosphate <=> D-Xylulose 5-phosphate (R01529, EC 5.1.3.1). Catalysed by ribulose-phosphate 3-epimerase: rpe (AASFL403_04230).
L-Arabinose <=> L-Ribulose (R01761, EC 5.3.1.4). Catalysed by L-arabinose isomerase: araA (AASFL403_19195).
L-Ribulose 5-phosphate <=> L-Xylulose 5-phosphate (R03244, EC 5.1.3.22). Catalysed by L-ribulose-5-phosphate 3-epimerase: AASFL403_15225.
L-Ribulose 5-phosphate <=> D-Xylulose 5-phosphate (R05850, EC 5.1.3.4). Catalysed by L-ribulose-5-phosphate 4-epimerase: araD (AASFL403_19190).

Compounds on the reference map, across all species:
Pyruvate; 2-Oxoglutarate; UDP-glucose; D-Glucose 1-phosphate; Glycerone phosphate; Glycerol; UDP-glucuronate; D-Xylose; D-Glucuronate; D-Ribulose 5-phosphate; 2-Dehydro-3-deoxy-D-gluconate; D-Arabinose; D-Xylulose 5-phosphate; L-Arabinose; Glycolaldehyde; D-Ribulose; D-Xylulose; L-Xylulose; D-Galacturonate; Xylitol; 2,5-Dioxopentanoate; Pectate; Ribitol; D-Lyxose; D-Xylonate; L-Ribulose; D-Mannonate; L-Arabitol; D-Tagaturonate; 3-Dehydro-L-gulonate; Pectin; CDP-ribitol; L-Gulonate; D-Altronate; D-Fructuronate; D-Ribitol 5-phosphate; L-Ribulose 5-phosphate; L-Lyxose; D-Arabitol; D-Xylonolactone; Digalacturonate; L-Glyceraldehyde; D-Xylono-1,4-lactone; beta-D-Glucuronoside; L-Xylulose 5-phosphate; 2-Dehydro-3-deoxy-D-xylonate; 5-Dehydro-4-deoxy-D-glucuronate; (4S)-4,6-Dihydroxy-2,5-dioxohexanoate; (4R,5S)-4,5,6-Trihydroxy-2,3-dioxohexanoate; D-Glucuronate 1-phosphate; L-Xylonate; L-Lyxonate; 4-(4-Deoxy-alpha-D-gluc-4-enuronosyl)-D-galacturonate; L-Xylulose 1-phosphate; 3-Dehydro-L-gulonate 6-phosphate; L-Galactonate; 2-Dehydro-3-deoxy-L-galactonate; 3,6-Anhydro-alpha-L-galactopyranose; 3,6-Anhydro-L-galactonate; D-Ribulose 1-phosphate; 4-Deoxy-L-threo-hex-4-enopyranuronate

Modules complete in this genome:
Galacturonate degradation, bacteria, galacturonate => pyruvate + glyceraldehyde-3P (M00631)

Related pathways:
Glycolysis / Gluconeogenesis; Citrate cycle (TCA cycle); Pentose phosphate pathway; Galactose metabolism; Ascorbate and aldarate metabolism; Amino sugar and nucleotide sugar metabolism; Glycerolipid metabolism; Inositol phosphate metabolism; Riboflavin metabolism
